Menaquinone biosynthesis in Ktedonosporobacter rubrisoli

Class: Quinol/quinone metabolism. Proteins placed by automatic annotation (unreviewed entries).

Sub-pathway: menaquinol from 1,4-dihydroxy-2-naphthoate
Step 1 of 2: 1,4-dihydroxy-2-naphthoate polyprenyltransferase (EC 2.5.1.74). Genes: menA (EPA93_27945, A0A4P6JW53)
  an all-trans-polyprenyl diphosphate + 1,4-dihydroxy-2-naphthoate + H(+) = a 2-demethylmenaquinol + CO2 + diphosphate [RHEA:26478]
Step 2 of 2: demethylmenaquinone methyltransferase (EC 2.1.1.163). Genes: menG (EPA93_43120, A0A4P6K2H2)
  a 2-demethylmenaquinol + S-adenosyl-L-methionine = a menaquinol + S-adenosyl-L-homocysteine + H(+) [RHEA:42640]

Not placed at a step:
Member: o-succinylbenzoate synthase (EC 4.2.1.113). Genes: menC (EPA93_24695, A0A4P6JUM5)
  (1R,6R)-6-hydroxy-2-succinyl-cyclohexa-2,4-diene-1-carboxylate = 2-succinylbenzoate + H2O [RHEA:10196]
Member: o-succinylbenzoate--CoA ligase (EC 6.2.1.26). Genes: menE (EPA93_24700, A0A4P6K6C6)
  2-succinylbenzoate + ATP + CoA = 2-succinylbenzoyl-CoA + AMP + diphosphate [RHEA:17009]
Member: 2-succinyl-5-enolpyruvyl-6-hydroxy-3-cyclohexene-1-carboxylic-acid synthase (EC 2.2.1.9). Genes: menD (EPA93_24680, A0A4P6JTU8)
  isochorismate + 2-oxoglutarate + H(+) = 5-enolpyruvoyl-6-hydroxy-2-succinyl-cyclohex-3-ene-1-carboxylate + CO2 [RHEA:25593]
Member: 2-succinyl-6-hydroxy-2,4-cyclohexadiene-1-carboxylate synthase (EC 4.2.99.20). Genes: menH (EPA93_24685, A0A4P6JTU2)
  5-enolpyruvoyl-6-hydroxy-2-succinyl-cyclohex-3-ene-1-carboxylate = (1R,6R)-6-hydroxy-2-succinyl-cyclohexa-2,4-diene-1-carboxylate + pyruvate [RHEA:25597]
Member: 1,4-dihydroxy-2-naphthoyl-CoA synthase (EC 4.1.3.36). Genes: menB (EPA93_24690, A0A4P6JTT6)
  2-succinylbenzoyl-CoA + H(+) = 1,4-dihydroxy-2-naphthoyl-CoA + H2O [RHEA:26562]
Other members. Genes: EPA93_20655 (A0A4P6JRZ5)
